Organism: Herbihabitans rhizosphaerae. Proteins placed by automatic annotation (unreviewed entries).

Sub-pathway: 2-oxobutanoate from pyruvate
Step 1 of 3: (R)-citramalate synthase (EC 2.3.3.21). Genes: EV193_104304 (A0A4V2ESX5)
  pyruvate + acetyl-CoA + H2O = (3R)-citramalate + CoA + H(+) [RHEA:19045]

Sub-pathway: L-isoleucine from 2-oxobutanoate
Step 1 of 4: acetolactate synthase (EC 2.2.1.6). Genes: EV193_104291 (A0A4Q7KSI3), EV193_104292 (A0A4Q7KTE3)
  2 pyruvate + H(+) = (2S)-2-acetolactate + CO2 [RHEA:25249]
Step 2 of 4: ketol-acid reductoisomerase (NADP(+)) (EC 1.1.1.86); ketol-acid reductoisomerase [NAD(P)(+)] (EC 1.1.1.383). Genes: ilvC (EV193_104293, A0A4Q7KUD1)
  (2R)-2,3-dihydroxy-3-methylbutanoate + NADP(+) = (2S)-2-acetolactate + NADPH + H(+) [RHEA:22068]
  (2R,3R)-2,3-dihydroxy-3-methylpentanoate + NADP(+) = (S)-2-ethyl-2-hydroxy-3-oxobutanoate + NADPH + H(+) [RHEA:13493]
Step 3 of 4: dihydroxy-acid dehydratase (EC 4.2.1.9). Genes: ilvD (EV193_104289, A0A4Q7KQG6)
  (2R,3R)-2,3-dihydroxy-3-methylpentanoate = (S)-3-methyl-2-oxopentanoate + H2O [RHEA:27694]
  (2R)-2,3-dihydroxy-3-methylbutanoate = 3-methyl-2-oxobutanoate + H2O [RHEA:24809]
Step 4 of 4: branched-chain-amino-acid transaminase (EC 2.6.1.42). Genes: EV193_10474 (A0A4V2ESV2)
  L-valine + 2-oxoglutarate = 3-methyl-2-oxobutanoate + L-glutamate [RHEA:24813]
  L-leucine + 2-oxoglutarate = 4-methyl-2-oxopentanoate + L-glutamate [RHEA:18321]
  L-isoleucine + 2-oxoglutarate = (S)-3-methyl-2-oxopentanoate + L-glutamate [RHEA:24801]

Pathway: L-isoleucine biosynthesis (amino-acid biosynthesis) in Herbihabitans rhizosphaerae.
